Transport, periplasmatic in Leclercia adecarboxylata ATCC 23216 NBRC 102595 (part 1 of 2)
Subsystem of AGORA2 Leclercia adecarboxylata ATCC 23216 NBRC 102595, a genome-scale metabolic model of Leclercia adecarboxylata ATCC 23216 NBRC 102595, version 2.01. It holds 372 reactions.
Reactions are grouped by the subsystem they have in other AGORA2 strains.

1. (S)-propane-1,2-diol diffusion extracellular to periplasm (12PPD_Stex)
   (S)-propane-1,2-diol [extracellular] <=> (S)-propane-1,2-diol [periplasm]

2. S-Propane-1,2-diol facilitated transport, periplasmatic (12PPDtpp)
   (S)-propane-1,2-diol [periplasm] <=> (S)-propane-1,2-diol [cytoplasm]

3. meso-2,6-Diaminoheptanedioate diffusion extracellular to periplasm (26DAP_Mtex)
   meso-2,6-Diaminoheptanedioate [extracellular] <=> meso-2,6-Diaminoheptanedioate [periplasm]

4. meso-2,6-Diaminoheptanedioate transport via proton symport, reversible, periplasmatic (26DAPt2rpp)
   meso-2,6-Diaminoheptanedioate [periplasm] + H+ [periplasm] <=> meso-2,6-Diaminoheptanedioate [cytoplasm] + H+ [cytoplasm]

5. 2-Dehydro-3-deoxy-D-gluconate diffusion extracellular to periplasm (2DDGLCNtex)
   2-Dehydro-3-deoxy-D-gluconate [extracellular] <=> 2-Dehydro-3-deoxy-D-gluconate [periplasm]

6. 2-dehydro-3-deoxy-D-gluconate transport via proton symport, reversible, periplasmatic (DDGLCNt2rpp)
   2-Dehydro-3-deoxy-D-gluconate [periplasm] + H+ [periplasm] <=> 2-Dehydro-3-deoxy-D-gluconate [cytoplasm] + H+ [cytoplasm]

7. (3,4-dihydroxyphenyl)acetate diffusion extracellular to periplasm (34DHPHAtex)
   (3,4-dihydroxyphenyl)acetate [extracellular] <=> (3,4-dihydroxyphenyl)acetate [periplasm]

8. (3,4-dihydroxyphenyl)acetate transport in via proton symport reversible, periplasmatic (34DHPHAt2rpp)
   (3,4-dihydroxyphenyl)acetate [periplasm] + H+ [periplasm] <=> (3,4-dihydroxyphenyl)acetate [cytoplasm] + H+ [cytoplasm]

9. 3-Hydroxyphenylacetate diffusion extracellular to periplasm (3HPHACtex)
   3-Hydroxyphenylacetate [extracellular] <=> 3-Hydroxyphenylacetate [periplasm]

10. 3-Hydroxyphenylacetate transport in via proton symport reversible, periplasmatic (33HPHACt2rpp)
   3-Hydroxyphenylacetate [periplasm] + H+ [periplasm] <=> 3-Hydroxyphenylacetate [cytoplasm] + H+ [cytoplasm]

11. acetaldehyde diffusion extracellular to periplasm (ACALDtex)
   Acetaldehyde [extracellular] <=> Acetaldehyde [periplasm]

12. Acetaldehyde Reversible Transport, periplasmatic (ACALDtpp)
   Acetaldehyde [periplasm] <=> Acetaldehyde [cytoplasm]

13. N-acetyl-D-glucosamine diffusion extracellular to periplasm (ACGAMtex)
   N-acetyl-D-glucosamine [extracellular] <=> N-acetyl-D-glucosamine [periplasm]

14. N-Acetyl-D-glucosamine transport via PEP:Pyr PTS, periplasmatic (ACGAptspp)
   N-acetyl-D-glucosamine [periplasm] + Phosphoenolpyruvate [cytoplasm] => N-acetyl-D-glucosamine 6-phosphate(2-) [cytoplasm] + Pyruvate [cytoplasm]

15. acetate diffusion extracellular to periplasm (ACtex)
   Acetate [extracellular] <=> Acetate [periplasm]

16. acetate transporter, periplasmatic (ACtrpp)
   Acetate [periplasm] <=> Acetate [cytoplasm]

17. Adenosine diffusion extracellular to periplasm (ADNtex)
   Adenosine [extracellular] <=> Adenosine [periplasm]

18. Adenosine Transport Cnt3, periplasmatic (ADNCNT3tcpp)
   Adenosine [periplasm] + H+ [periplasm] <=> Adenosine [cytoplasm] + H+ [cytoplasm]

19. Adenosylcobalamin diffusion extracellular to periplasm (ADOCBLtex)
   Adenosylcobalamin [extracellular] <=> Adenosylcobalamin [periplasm]

20. Adenosylcobalamin transport via ABC system, periplasmatic (ADOCBLabcpp)
   Adenosylcobalamin [periplasm] + ATP [cytoplasm] + H2O [cytoplasm] => Adenosylcobalamin [cytoplasm] + ADP [cytoplasm] + H+ [cytoplasm] + phosphate [cytoplasm]

21. 2-Oxoglutarate diffusion extracellular to periplasm (AKGtex)
   2-Oxoglutarate [extracellular] <=> 2-Oxoglutarate [periplasm]

22. 2-oxoglutarate reversible transport via symport, periplasmatic (AKGt2rpp)
   2-Oxoglutarate [periplasm] + H+ [periplasm] <=> 2-Oxoglutarate [cytoplasm] + H+ [cytoplasm]

23. L-alanyl-L-aspartate diffusion extracellular to periplasm (ALAASPtex)
   L-alanyl-L-aspartate [extracellular] <=> L-alanyl-L-aspartate [periplasm]

24. L-alanyl-L-aspartate transport via ABC system, periplasmatic (ALAASPabcpp)
   L-alanyl-L-aspartate [periplasm] + ATP [cytoplasm] + H2O [cytoplasm] => ADP [cytoplasm] + L-alanyl-L-aspartate [cytoplasm] + H+ [cytoplasm] + phosphate [cytoplasm]

25. L-alanyl-L-glutamine diffusion extracellular to periplasm (ALAGLNtex)
   L-alanyl-L-glutamine [extracellular] <=> L-alanyl-L-glutamine [periplasm]

26. L-alanyl-L-glutamine transport via ABC system, periplasmatic (ALAGLNabcpp)
   L-alanyl-L-glutamine [periplasm] + ATP [cytoplasm] + H2O [cytoplasm] => ADP [cytoplasm] + L-alanyl-L-glutamine [cytoplasm] + H+ [cytoplasm] + phosphate [cytoplasm]

27. L-alanyl-L-glutamate diffusion extracellular to periplasm (ALAGLUtex)
   L-alanyl-L-glutamate [extracellular] <=> L-alanyl-L-glutamate [periplasm]

28. L-alanyl-L-glutamate transport via ABC system, periplasmatic (ALAGLUabcpp)
   L-alanyl-L-glutamate [periplasm] + ATP [cytoplasm] + H2O [cytoplasm] => ADP [cytoplasm] + L-alanyl-L-glutamate [cytoplasm] + H+ [cytoplasm] + phosphate [cytoplasm]

29. L-alanylglycine diffusion extracellular to periplasm (ALAGLYtex)
   L-alanylglycine [extracellular] <=> L-alanylglycine [periplasm]

30. L-alanylglycine transport via ABC system, periplasmatic (ALAGLYabcpp)
   L-alanylglycine [periplasm] + ATP [cytoplasm] + H2O [cytoplasm] => ADP [cytoplasm] + L-alanylglycine [cytoplasm] + H+ [cytoplasm] + phosphate [cytoplasm]

31. L-alanyl-L-histidine diffusion extracellular to periplasm (ALAHIStex)
   L-alanyl-L-histidine [extracellular] <=> L-alanyl-L-histidine [periplasm]

32. L-alanyl-L-histidine transport via ABC system, periplasmatic (ALAHISabcpp)
   L-alanyl-L-histidine [periplasm] + ATP [cytoplasm] + H2O [cytoplasm] => ADP [cytoplasm] + L-alanyl-L-histidine [cytoplasm] + H+ [cytoplasm] + phosphate [cytoplasm]

33. L-alanyl-L-leucine diffusion extracellular to periplasm (ALALEUtex)
   L-alanyl-L-leucine [extracellular] <=> L-alanyl-L-leucine [periplasm]

34. L-alanyl-L-leucine transport via ABC system, periplasmatic (ALALEUabcpp)
   L-alanyl-L-leucine [periplasm] + ATP [cytoplasm] + H2O [cytoplasm] => ADP [cytoplasm] + L-alanyl-L-leucine [cytoplasm] + H+ [cytoplasm] + phosphate [cytoplasm]

35. L-alanyl-L-threonine diffusion extracellular to periplasm (ALATHRtex)
   L-alanyl-L-threonine [extracellular] <=> L-alanyl-L-threonine [periplasm]

36. L-alanyl-L-threonine transport via ABC system, periplasmatic (ALATHRabcpp)
   L-alanyl-L-threonine [periplasm] + ATP [cytoplasm] + H2O [cytoplasm] => ADP [cytoplasm] + L-alanyl-L-threonine [cytoplasm] + H+ [cytoplasm] + phosphate [cytoplasm]

37. D-alanine diffusion extracellular to periplasm (ALA_Dtex)
   D-alanine [extracellular] <=> D-alanine [periplasm]

38. D-Alanine Transport via Proton Symport, periplasmatic (DALAt2rpp)
   D-alanine [periplasm] + H+ [periplasm] <=> D-alanine [cytoplasm] + H+ [cytoplasm]

39. L-alanine diffusion extracellular to periplasm (ALA_Ltex)
   L-alanine [extracellular] <=> L-alanine [periplasm]

40. L-Alanine Reversible Transport via Proton Symport, periplasmatic (ALAt2rpp)
   L-alanine [periplasm] + H+ [periplasm] <=> L-alanine [cytoplasm] + H+ [cytoplasm]

41. Allantoin diffusion extracellular to periplasm (ALLTNtex)
   Allantoin [extracellular] <=> Allantoin [periplasm]

42. Allatoin transport in via proton symport, periplasmatic (ALLTNt2rpp)
   Allantoin [periplasm] + H+ [periplasm] <=> Allantoin [cytoplasm] + H+ [cytoplasm]

43. D-Arabinose diffusion extracellular to periplasm (ARAB_Dtex)
   D-Arabinose [extracellular] <=> D-Arabinose [periplasm]

44. D-Arabinose transport via proton symport, periplasmatic (ARABDt2pp)
   D-Arabinose [periplasm] + H+ [periplasm] <=> D-Arabinose [cytoplasm] + H+ [cytoplasm]

45. L-arabinose diffusion extracellular to periplasm (ARAB_Ltex)
   L-arabinose [extracellular] <=> L-arabinose [periplasm]

46. L-arabinose transport via ABC system, periplasmatic (ARBabcpp), EC 3.6.3.17
   L-arabinose [periplasm] + ATP [cytoplasm] + H2O [cytoplasm] => ADP [cytoplasm] + L-arabinose [cytoplasm] + H+ [cytoplasm] + phosphate [cytoplasm]

47. Arbutin diffusion extracellular to periplasm (ARBTtex)
   Arbutin [extracellular] <=> Arbutin [periplasm]

48. arbutin transport via PEP:Pyr PTS, periplasmatic (ARBTptspp)
   Arbutin [periplasm] + Phosphoenolpyruvate [cytoplasm] => Arbutin 6-phosphate [cytoplasm] + Pyruvate [cytoplasm]

49. L-arginine diffusion extracellular to periplasm (ARG_Ltex)
   L-arginine [extracellular] <=> L-arginine [periplasm]

50. L-arginine transport via ABC system, periplasmatic (ARGabcpp), EC 3.6.3.21
   L-arginine [periplasm] + ATP [cytoplasm] + H2O [cytoplasm] => ADP [cytoplasm] + L-arginine [cytoplasm] + H+ [cytoplasm] + phosphate [cytoplasm]

51. Y+Lat2 Utilized Transport, periplasmatic (r1667pp)
   L-arginine [periplasm] + Ornithine [cytoplasm] <=> L-arginine [cytoplasm] + Ornithine [periplasm]

52. ornithine transport via ABC system, periplasmatic (ORNabcpp), EC 3.6.3.21
   ATP [cytoplasm] + H2O [cytoplasm] + Ornithine [periplasm] => ADP [cytoplasm] + H+ [cytoplasm] + Ornithine [cytoplasm] + phosphate [cytoplasm]

53. Ornithine diffusion extracellular to periplasm (ORNtex)
   Ornithine [extracellular] <=> Ornithine [periplasm]

54. arsenite diffusion extracellular to periplasm (ASO3tex)
   arsenite [extracellular] <=> arsenite [periplasm]

55. arsenite transport via diffusion, periplasmatic (ASO3tpp)
   arsenite [periplasm] <=> arsenite [cytoplasm]

56. arsenate diffusion extracellular to periplasm (ASO4tex)
   arsenate [extracellular] <=> arsenate [periplasm]

57. Arsenate transport via permease, periplasmatic (ASO4tpp)
   arsenate [periplasm] <=> arsenate [cytoplasm]

58. L-aspartate diffusion extracellular to periplasm (ASP_Ltex)
   L-aspartate [extracellular] <=> L-aspartate [periplasm]

59. L-aspartate transport via ABC system, periplasmatic (ASPabcpp), EC 3.6.3.21
   L-aspartate [periplasm] + ATP [cytoplasm] + H2O [cytoplasm] => ADP [cytoplasm] + L-aspartate [cytoplasm] + H+ [cytoplasm] + phosphate [cytoplasm]

60. Aspartate transport via proton symport (2 H) irreversible, periplasmatic (ASPt2_2ipp)
   L-aspartate [periplasm] + 2 H+ [periplasm] => L-aspartate [cytoplasm] + 2 H+ [cytoplasm]

61. L-asparate transport via proton symport (3 H), periplasmatic (ASPt2_3pp)
   L-aspartate [periplasm] + 3 H+ [periplasm] => L-aspartate [cytoplasm] + 3 H+ [cytoplasm]

62. L-aspartate transport in via proton symport, periplasmatic (ASPt2pp)
   L-aspartate [periplasm] + H+ [periplasm] => L-aspartate [cytoplasm] + H+ [cytoplasm]

63. butanesulfonate diffusion extracellular to periplasm (BUTSO3tex)
   butanesulfonate [extracellular] <=> butanesulfonate [periplasm]

64. butanesulfonate transport via ABC system, periplasmatic (BUTSO3abcpp)
   ATP [cytoplasm] + butanesulfonate [periplasm] + H2O [cytoplasm] => ADP [cytoplasm] + butanesulfonate [cytoplasm] + H+ [cytoplasm] + phosphate [cytoplasm]

65. Benzamide transport via proton symport, periplasm (BZAMt2rpp)
   Benzamide [periplasm] + H+ [periplasm] <=> Benzamide [cytoplasm] + H+ [cytoplasm]

66. beta-glucuronidase reaction product export Benzoate, periplasmatic (BZtepp)
   benzoate [cytoplasm] => benzoate [periplasm]

67. benzoate diffusion extracellular to periplasm (BZtex)
   benzoate [extracellular] <=> benzoate [periplasm]

68. calcium(2+) diffusion extracellular to periplasm (CA2tex), EC 3.6.3.8
   calcium(2+) [extracellular] <=> calcium(2+) [periplasm]

69. Calcium transport via proton antiport, irreversible, periplasmatic (CAt4ipp)
   calcium(2+) [periplasm] + H+ [cytoplasm] => calcium(2+) [cytoplasm] + H+ [periplasm]

70. Cob(I)alamin diffusion extracellular to periplasm (CBL1tex)
   Cob(I)alamin [extracellular] <=> Cob(I)alamin [periplasm]

71. Cob(1)alamin transport via ABC system, periplasmatic (CBL1abcpp), EC 3.6.3.33
   ATP [cytoplasm] + Cob(I)alamin [periplasm] + H2O [cytoplasm] => ADP [cytoplasm] + Cob(I)alamin [cytoplasm] + H+ [cytoplasm] + phosphate [cytoplasm]

72. Cob(II)alamin diffusion extracellular to periplasm (CBL2tex)
   Cob(II)alamin [extracellular] <=> Cob(II)alamin [periplasm]

73. Cob(II)alamin transport via ABC system, periplasmatic (CBL2abcpp)
   ATP [cytoplasm] + Cob(II)alamin [periplasm] + H2O [cytoplasm] => ADP [cytoplasm] + Cob(II)alamin [cytoplasm] + H+ [cytoplasm] + phosphate [cytoplasm]

74. cadmium transport out via ABC system, periplasmatic (CD2abc1pp)
   ATP [cytoplasm] + Cadmium [cytoplasm] + H2O [cytoplasm] => ADP [cytoplasm] + Cadmium [periplasm] + H+ [cytoplasm] + phosphate [cytoplasm]

75. Cadmium diffusion extracellular to periplasm (CD2tex)
   Cadmium [extracellular] <=> Cadmium [periplasm]

76. cellobiose diffusion extracellular to periplasm (CELLBtex)
   cellobiose [extracellular] <=> cellobiose [periplasm]

77. cellobiose transport via PEPPyr PTS, periplasmatic (CELBptspp)
   cellobiose [periplasm] + Phosphoenolpyruvate [cytoplasm] => 6-Phospho-beta-D-glucosyl-(1,4)-D-glucose [cytoplasm] + Pyruvate [cytoplasm]

78. L-cysteinylglycine diffusion extracellular to periplasm (CGLYtex)
   L-cysteinylglycine [extracellular] <=> L-cysteinylglycine [periplasm]

79. L-cysteinylglycine transport via ABC system, periplasmatic (CGLYabcpp)
   ATP [cytoplasm] + L-cysteinylglycine [periplasm] + H2O [cytoplasm] => ADP [cytoplasm] + L-cysteinylglycine [cytoplasm] + H+ [cytoplasm] + phosphate [cytoplasm]

80. Citrate diffusion extracellular to periplasm (CITtex)
   Citrate [extracellular] <=> Citrate [periplasm]

81. iron (III) dicitrate transport via ABC system, periplasmatic (FEDCabcpp)
   ATP [cytoplasm] + 2 Citrate [periplasm] + Fe3+ [periplasm] + H2O [cytoplasm] => ADP [cytoplasm] + 2 Citrate [cytoplasm] + Fe3+ [cytoplasm] + H+ [cytoplasm] + phosphate [cytoplasm]

82. Chloride diffusion extracellular to periplasm (CLtex)
   Chloride [extracellular] <=> Chloride [periplasm]

83. Major Facilitator(MFS) TCDB:2.A.1.14.6, periplasmatic (r2137pp)
   Chloride [periplasm] <=> Chloride [cytoplasm]

84. carbon dioxide diffusion extracellular to periplasm (CO2tex)
   CO2 [extracellular] <=> CO2 [periplasm]

85. CO2 Transporter via Diffusion, periplasmatic (CO2tpp)
   CO2 [periplasm] <=> CO2 [cytoplasm]

86. Co2+ diffusion extracellular to periplasm (COBALT2tex)
   Co2+ [extracellular] <=> Co2+ [periplasm]

87. cobalt transport in/out via permease (no H+), periplasmatic (COBALTt5pp)
   Co2+ [cytoplasm] <=> Co2+ [periplasm]

88. cytosine diffusion extracellular to periplasm (CSNtex)
   cytosine [extracellular] <=> cytosine [periplasm]

89. cytosine transport in via proton symport, periplasmatic (CSNt2pp)
   cytosine [periplasm] + H+ [periplasm] => cytosine [cytoplasm] + H+ [cytoplasm]

90. Cu2+ diffusion extracellular to periplasm (CU2tex)
   Cu2+ [extracellular] <=> Cu2+ [periplasm]

91. Copper transport via ABC system, periplasmatic (Cuabcpp)
   ATP [cytoplasm] + Cu2+ [periplasm] + H2O [cytoplasm] => ADP [cytoplasm] + Cu2+ [cytoplasm] + H+ [cytoplasm] + phosphate [cytoplasm]

92. Copper export via ATPase, periplasmatic (Cut1pp)
   ATP [cytoplasm] + Cu2+ [cytoplasm] + H2O [cytoplasm] => ADP [cytoplasm] + Cu2+ [periplasm] + H+ [cytoplasm] + phosphate [cytoplasm]

93. Cytidine diffusion extracellular to periplasm (CYTDtex)
   Cytidine [extracellular] <=> Cytidine [periplasm]

94. Cytidine Transport in via Proton Symport, Reversible, periplasmatic (CYTDt2rpp)
   Cytidine [periplasm] + H+ [periplasm] <=> Cytidine [cytoplasm] + H+ [cytoplasm]

95. 2-deoxyadenosine diffusion extracellular to periplasm (DAD_2tex)
   2-deoxyadenosine [extracellular] <=> 2-deoxyadenosine [periplasm]

96. deoxyadenosine transport in via proton symport reversible, periplasmatic (DADNt2rpp)
   2-deoxyadenosine [periplasm] + H+ [periplasm] <=> 2-deoxyadenosine [cytoplasm] + H+ [cytoplasm]

97. Deoxycytidine diffusion extracellular to periplasm (DCYTtex)
   Deoxycytidine [extracellular] <=> Deoxycytidine [periplasm]

98. deoxycytidine transport in via proton symport reversible, periplasmatic (DCYTt2rpp)
   Deoxycytidine [periplasm] + H+ [periplasm] <=> Deoxycytidine [cytoplasm] + H+ [cytoplasm]

99. laurate diffusion extracellular to periplasm (DDCAtex)
   laurate [extracellular] <=> laurate [periplasm]

100. Fatty acid (dodecanoate) transport via facilitated irreversible diffusion, periplasmatic (DDCAtpp)
   laurate [periplasm] <=> laurate [cytoplasm]

101. Deoxyguanosine diffusion extracellular to periplasm (DGSNtex)
   Deoxyguanosine [extracellular] <=> Deoxyguanosine [periplasm]

102. deoxyguanosine transport in via proton symport, periplasmatic (DGSNt2pp)
   Deoxyguanosine [periplasm] + H+ [periplasm] => Deoxyguanosine [cytoplasm] + H+ [cytoplasm]

103. Deoxyinosine diffusion extracellular to periplasm (DINtex)
   Deoxyinosine [extracellular] <=> Deoxyinosine [periplasm]

104. deoxyinosine transport in via proton symport, periplasmatic (DINSt2pp)
   Deoxyinosine [periplasm] + H+ [periplasm] => Deoxyinosine [cytoplasm] + H+ [cytoplasm]

105. 2-deoxy-D-ribose diffusion extracellular to periplasm (DRIBtex)
   2-deoxy-D-ribose [extracellular] <=> 2-deoxy-D-ribose [periplasm]

106. Deoxyribose transport via ABC system, periplasmatic (DRIBabcpp)
   ATP [cytoplasm] + 2-deoxy-D-ribose [periplasm] + H2O [cytoplasm] => ADP [cytoplasm] + 2-deoxy-D-ribose [cytoplasm] + H+ [cytoplasm] + phosphate [cytoplasm]

107. Deoxyuridine diffusion extracellular to periplasm (DURItex)
   Deoxyuridine [extracellular] <=> Deoxyuridine [periplasm]

108. deoxyuridine transport in via proton symport, periplasmatic (DURIt2pp)
   Deoxyuridine [periplasm] + H+ [periplasm] => Deoxyuridine [cytoplasm] + H+ [cytoplasm]

109. Erythritol diffusion extracellular to periplasm (ETHRTLtex)
   Erythritol [extracellular] <=> Erythritol [periplasm]

110. Erythritol transport via ABC system, periplasmatic (ETHRTLabcpp)
   ATP [cytoplasm] + Erythritol [periplasm] + H2O [cytoplasm] => ADP [cytoplasm] + Erythritol [cytoplasm] + H+ [cytoplasm] + phosphate [cytoplasm]

111. ethanesulfonate diffusion extracellular to periplasm (ETHSO3tex)
   ethanesulfonate [extracellular] <=> ethanesulfonate [periplasm]

112. ethanesulfonate transport via ABC system, periplasmatic (ETHSO3abcpp)
   ATP [cytoplasm] + ethanesulfonate [periplasm] + H2O [cytoplasm] => ADP [cytoplasm] + ethanesulfonate [cytoplasm] + H+ [cytoplasm] + phosphate [cytoplasm]

113. ethanol diffusion extracellular to periplasm (ETOHtex)
   Ethanol [extracellular] <=> Ethanol [periplasm]

114. ethanol reversible transport via proton symport, periplasmatic (ETOHt2rpp)
   Ethanol [periplasm] + H+ [periplasm] <=> Ethanol [cytoplasm] + H+ [cytoplasm]

115. Fe2+ diffusion extracellular to periplasm (FE2tex)
   Fe2+ [extracellular] <=> Fe2+ [periplasm]

116. iron (II) transport via ABC system, periplasmatic (FE2abcpp)
   ATP [cytoplasm] + Fe2+ [periplasm] + H2O [cytoplasm] => ADP [cytoplasm] + Fe2+ [cytoplasm] + H+ [cytoplasm] + phosphate [cytoplasm]

117. Fe3+ diffusion extracellular to periplasm (FE3tex)
   Fe3+ [extracellular] <=> Fe3+ [periplasm]

118. iron (III) transport via ABC system, periplasmatic (FE3abcpp), EC 3.6.3.30
   ATP [cytoplasm] + Fe3+ [periplasm] + H2O [cytoplasm] => ADP [cytoplasm] + Fe3+ [cytoplasm] + H+ [cytoplasm] + phosphate [cytoplasm]

119. iron III transport, periplasmatic (FE3t4pp)
   Fe3+ [periplasm] => Fe3+ [cytoplasm]

120. Ferrichrome diffusion extracellular to periplasm (FECRMtex)
   Ferrichrome [extracellular] <=> Ferrichrome [periplasm]

121. Ferrichrome transport via ABC module, periplasmatic (FECRMabcpp), EC 3.6.3.34
   ATP [cytoplasm] + Ferrichrome [periplasm] + H2O [cytoplasm] => ADP [cytoplasm] + Ferrichrome [cytoplasm] + H+ [cytoplasm] + phosphate [cytoplasm]

122. Formate diffusion extracellular to periplasm (FORtex)
   Formate [extracellular] <=> Formate [periplasm]

123. formate transport in via proton symport, periplasmatic (FORt2rpp)
   Formate [periplasm] + H+ [periplasm] <=> Formate [cytoplasm] + H+ [cytoplasm]

124. D-Fructose diffusion extracellular to periplasm (FRUtex)
   D-Fructose [extracellular] <=> D-Fructose [periplasm]

125. D-fructose transport via PEP:Pyr PTS, periplasmatic (FRUptspp)
   D-Fructose [periplasm] + Phosphoenolpyruvate [cytoplasm] => D-Fructose 1-phosphate [cytoplasm] + Pyruvate [cytoplasm]

126. Fumarate diffusion extracellular to periplasm (FUMtex)
   Fumarate [extracellular] <=> Fumarate [periplasm]

127. Fumarate transport via proton symport (2 H), periplasmatic (FUMt2_2pp)
   Fumarate [periplasm] + 2 H+ [periplasm] => Fumarate [cytoplasm] + 2 H+ [cytoplasm]

128. Fumarate transport via diffusion, periplasmatic (FUMtpp)
   Fumarate [cytoplasm] <=> Fumarate [periplasm]

129. D-Galactonate diffusion extracellular to periplasm (GALCTN_Dtex)
   D-Galactonate [extracellular] <=> D-Galactonate [periplasm]

130. D-galactonate transport via proton symport, reversible, periplasmatic (GALCTNt2rpp)
   D-Galactonate [periplasm] + H+ [periplasm] <=> D-Galactonate [cytoplasm] + H+ [cytoplasm]

131. D-Galactarate diffusion extracellular to periplasm (GALCT_Dtex)
   D-Galactarate [extracellular] <=> D-Galactarate [periplasm]

132. galactarate transport in via proton symport, periplasmatic (GALACtpp)
   D-Galactarate [periplasm] + H+ [periplasm] <=> D-Galactarate [cytoplasm] + H+ [cytoplasm]

133. galactitol diffusion extracellular to periplasm (GALTtex)
   galactitol [extracellular] <=> galactitol [periplasm]

134. Galactitol transport via PEP:Pyr PTS, periplasmatic (GALTptspp)
   galactitol [periplasm] + Phosphoenolpyruvate [cytoplasm] => Galactitol 1-phosphate [cytoplasm] + Pyruvate [cytoplasm]

135. galacturonate transport in via proton symport, periplasmatic (GALURt2rpp)
   D-Galacturonate [cytoplasm] + H+ [cytoplasm] <=> D-Galacturonate [periplasm] + H+ [periplasm]

136. D-Galacturonate diffusion extracellular to periplasm (GALURtex)
   D-Galacturonate [extracellular] <=> D-Galacturonate [periplasm]

137. D-Galactose diffusion extracellular to periplasm (GALtex)
   D-Galactose [extracellular] <=> D-Galactose [periplasm]

138. D-galactose transport via ABC system, periplasmatic (GALabcpp), EC 3.6.3.17
   ATP [cytoplasm] + D-Galactose [periplasm] + H2O [cytoplasm] => ADP [cytoplasm] + D-Galactose [cytoplasm] + H+ [cytoplasm] + phosphate [cytoplasm]

139. D-Galactose Transport via Proton Symport, periplasmatic (GALt2_2pp)
   D-Galactose [periplasm] + 2 H+ [periplasm] <=> D-Galactose [cytoplasm] + 2 H+ [cytoplasm]

140. D-Glucosamine diffusion extracellular to periplasm (GAMtex)
   D-Glucosamine [extracellular] <=> D-Glucosamine [periplasm]

141. D-glucosamine transport via PEP:Pyr PTS, periplasmatic (GAMptspp)
   D-Glucosamine [periplasm] + Phosphoenolpyruvate [cytoplasm] => D-Glucosamine 6-phosphate [cytoplasm] + Pyruvate [cytoplasm]

142. glycolaldehyde diffusion extracellular to periplasm (GCALDtex)
   glycolaldehyde [extracellular] <=> glycolaldehyde [periplasm]

143. Glycoaldehydye reversible transport, periplasmatic (GCALDtpp)
   glycolaldehyde [periplasm] <=> glycolaldehyde [cytoplasm]

144. D-gluconate diffusion extracellular to periplasm (GLCNtex)
   D-gluconate [extracellular] <=> D-gluconate [periplasm]

145. D-gluconate transport via proton symport, reversible, periplasmatic (GLCNt2rpp)
   D-gluconate [periplasm] + H+ [periplasm] <=> D-gluconate [cytoplasm] + H+ [cytoplasm]

146. D-glucarate(2-) diffusion extracellular to periplasm (GLCRtex)
   D-glucarate(2-) [extracellular] <=> D-glucarate(2-) [periplasm]

147. glucarate transport in via proton symport, periplasmatic (GLCRt2pp)
   D-glucarate(2-) [periplasm] + H+ [periplasm] <=> D-glucarate(2-) [cytoplasm] + H+ [cytoplasm]

148. D-glucuronate diffusion extracellular to periplasm (GLCURtex)
   D-glucuronate [extracellular] <=> D-glucuronate [periplasm]

149. glucuronate transport in via proton symport, periplasmatic (GLCURt2rpp)
   D-glucuronate [periplasm] + H+ [periplasm] <=> D-glucuronate [cytoplasm] + H+ [cytoplasm]

150. D-glucose diffusion extracellular to periplasm (GLC_Dtex)
   D-glucose [extracellular] <=> D-glucose [periplasm]

151. D-glucose transport via ABC system, periplasmatic (GLCabcpp), EC 3.6.3.17
   ATP [cytoplasm] + D-glucose [periplasm] + H2O [cytoplasm] => ADP [cytoplasm] + D-glucose [cytoplasm] + H+ [cytoplasm] + phosphate [cytoplasm]

152. D-glucose transport via PEP:Pyr PTS, periplasmatic (GLCptspp)
   D-glucose [periplasm] + Phosphoenolpyruvate [cytoplasm] => D-Glucose 6-phosphate [cytoplasm] + Pyruvate [cytoplasm]

153. D-glucose transport in via proton symport, periplasmatic (GLCt2pp)
   D-glucose [periplasm] + H+ [periplasm] => D-glucose [cytoplasm] + H+ [cytoplasm]

154. L-glutamine diffusion extracellular to periplasm (GLN_Ltex)
   L-glutamine [extracellular] <=> L-glutamine [periplasm]

155. L-glutamine transport via ABC system, periplasmatic (GLNabcpp), EC 3.6.3.21
   ATP [cytoplasm] + L-glutamine [periplasm] + H2O [cytoplasm] => ADP [cytoplasm] + L-glutamine [cytoplasm] + H+ [cytoplasm] + phosphate [cytoplasm]

156. L-glutamate diffusion extracellular to periplasm (GLU_Ltex)
   L-glutamate [extracellular] <=> L-glutamate [periplasm]

157. L-glutamate transport via ABC system, periplasmatic (GLUabcpp), EC 3.6.3.21
   ATP [cytoplasm] + L-glutamate [periplasm] + H2O [cytoplasm] => ADP [cytoplasm] + L-glutamate [cytoplasm] + H+ [cytoplasm] + phosphate [cytoplasm]

158. L-glutamate transport via proton symport, reversible, periplasmatic (GLUt2rpp)
   L-glutamate [periplasm] + H+ [periplasm] <=> L-glutamate [cytoplasm] + H+ [cytoplasm]

159. Major Facilitator (Mfs) Tcdb:2.A.18.6.3, periplasmatic (r1144pp)
   L-glutamate [periplasm] + Sodium [periplasm] => L-glutamate [cytoplasm] + Sodium [cytoplasm]

160. Glycyl-L-asparagine diffusion extracellular to periplasm (GLYASNtex)
   Glycyl-L-asparagine [extracellular] <=> Glycyl-L-asparagine [periplasm]

161. Glycyl-L-asparagine transport via ABC system, periplasmatic (GLYASNabcpp)
   ATP [cytoplasm] + Glycyl-L-asparagine [periplasm] + H2O [cytoplasm] => ADP [cytoplasm] + Glycyl-L-asparagine [cytoplasm] + H+ [cytoplasm] + phosphate [cytoplasm]

162. Glycyl-L-aspartate diffusion extracellular to periplasm (GLYASPtex)
   Glycyl-L-aspartate [extracellular] <=> Glycyl-L-aspartate [periplasm]

163. Glycyl-L-aspartate transport via ABC system, periplasmatic (GLYASPabcpp)
   ATP [cytoplasm] + Glycyl-L-aspartate [periplasm] + H2O [cytoplasm] => ADP [cytoplasm] + Glycyl-L-aspartate [cytoplasm] + H+ [cytoplasm] + phosphate [cytoplasm]

164. glycine betaine diffusion extracellular to periplasm (GLYBtex)
   glycine betaine [extracellular] <=> glycine betaine [periplasm]

165. Glycine betaine transport via ABC system, periplasmatic (GLYBabcpp)
   ATP [cytoplasm] + glycine betaine [periplasm] + H2O [cytoplasm] => ADP [cytoplasm] + glycine betaine [cytoplasm] + H+ [cytoplasm] + phosphate [cytoplasm]

166. Glycerol 3-phosphate diffusion extracellular to periplasm (GLYC3Ptex)
   Glycerol 3-phosphate [extracellular] <=> Glycerol 3-phosphate [periplasm]

167. sn-Glycerol 3-phosphate transport via ABC system, periplasmatic (GLYC3Pabcpp), EC 3.6.3.20
   ATP [cytoplasm] + Glycerol 3-phosphate [periplasm] + H2O [cytoplasm] => ADP [cytoplasm] + Glycerol 3-phosphate [cytoplasm] + H+ [cytoplasm] + phosphate [cytoplasm]

168. glycerol-3-phosphate transport in via proton symport irreversible, periplasmatic (GLYC3Ptipp)
   Glycerol 3-phosphate [periplasm] + H+ [periplasm] => Glycerol 3-phosphate [cytoplasm] + H+ [cytoplasm]

169. Gly-Cys diffusion extracellular to periplasm (GLYCYStex)
   Gly-Cys [extracellular] <=> Gly-Cys [periplasm]

170. Gly-Cys ABC transporter, periplasmatic (GLYCYSabcpp)
   ATP [cytoplasm] + Gly-Cys [periplasm] + H2O [cytoplasm] => ADP [cytoplasm] + Gly-Cys [cytoplasm] + H+ [cytoplasm] + phosphate [cytoplasm]

171. Glycerol diffusion extracellular to periplasm (GLYCtex)
   Glycerol [extracellular] <=> Glycerol [periplasm]

172. Glycerol Transport via Channel, periplasmatic (GLYCtpp)
   Glycerol [cytoplasm] <=> Glycerol [periplasm]

173. Glycyl-L-glutamine diffusion extracellular to periplasm (GLYGLNtex)
   Glycyl-L-glutamine [extracellular] <=> Glycyl-L-glutamine [periplasm]

174. Glycyl-L-glutamine transport via ABC system, periplasmatic (GLYGLNabcpp)
   ATP [cytoplasm] + Glycyl-L-glutamine [periplasm] + H2O [cytoplasm] => ADP [cytoplasm] + Glycyl-L-glutamine [cytoplasm] + H+ [cytoplasm] + phosphate [cytoplasm]

175. Glycyl-L-glutamate diffusion extracellular to periplasm (GLYGLUtex)
   Glycyl-L-glutamate [extracellular] <=> Glycyl-L-glutamate [periplasm]

176. Glycyl-L-glutamate transport via ABC system, periplasmatic (GLYGLUabcpp)
   ATP [cytoplasm] + Glycyl-L-glutamate [periplasm] + H2O [cytoplasm] => ADP [cytoplasm] + Glycyl-L-glutamate [cytoplasm] + H+ [cytoplasm] + phosphate [cytoplasm]

177. Glycylleucine diffusion extracellular to periplasm (GLYLEUtex)
   Glycylleucine [extracellular] <=> Glycylleucine [periplasm]

178. Transport of Glycylleucine by the Apical Pept1 Amino Acid Transporters, periplasmatic (GLYLEUPEPT1tcpp)
   Glycylleucine [periplasm] + H+ [periplasm] => Glycylleucine [cytoplasm] + H+ [cytoplasm]

179. Glycyl-L-methionine diffusion extracellular to periplasm (GLYMETtex)
   Glycyl-L-methionine [extracellular] <=> Glycyl-L-methionine [periplasm]

180. Glycyl-L-methionine transport via ABC system, periplasmatic (GLYMETabcpp)
   ATP [cytoplasm] + Glycyl-L-methionine [periplasm] + H2O [cytoplasm] => ADP [cytoplasm] + Glycyl-L-methionine [cytoplasm] + H+ [cytoplasm] + phosphate [cytoplasm]

181. Glycylphenylalanine diffusion extracellular to periplasm (GLYPHEtex)
   Glycylphenylalanine [extracellular] <=> Glycylphenylalanine [periplasm]

182. Glycyl-L-phenylalanine transport via ABC system, periplasmatic (GLYPHEabcpp)
   ATP [cytoplasm] + Glycylphenylalanine [periplasm] + H2O [cytoplasm] => ADP [cytoplasm] + Glycylphenylalanine [cytoplasm] + H+ [cytoplasm] + phosphate [cytoplasm]

183. Glycylproline diffusion extracellular to periplasm (GLYPROtex)
   Glycylproline [extracellular] <=> Glycylproline [periplasm]